MapMan bin: Cellular respiration > glycolysis > cytosolic glycolysis > phosphofructokinase activities > ATP-dependent phosphofructokinase
Species: Arabidopsis thaliana
Database: MapMan bin assignment (MapMan store resource 532)
Identifier: 2.1.1.1.1
Parent bin: Cellular respiration > glycolysis > cytosolic glycolysis > phosphofructokinase activities

Genes assigned to this bin (5):
- PFK1 (phosphofructokinase 1)
- PFK3 (phosphofructokinase 3)
- PFK4 (phosphofructokinase 4)
- PFK6 (phosphofructokinase 6)
- PFK7 (phosphofructokinase 7)
